L-serine biosynthesis in Corticimicrobacter populi

Class: Amino-acid biosynthesis. Proteins placed by automatic annotation (unreviewed entries).

Sub-pathway: L-serine from 3-phospho-D-glycerate
Step 1 of 3: phosphoglycerate dehydrogenase (EC 1.1.1.95); 2-oxoglutarate reductase (EC 1.1.1.399). Genes: DD235_03785 (A0A2V1K4W5)
  (2R)-3-phosphoglycerate + NAD(+) = 3-phosphooxypyruvate + NADH + H(+) [RHEA:12641]
  (R)-2-hydroxyglutarate + NAD(+) = 2-oxoglutarate + NADH + H(+) [RHEA:49612]
Step 2 of 3: phosphoserine transaminase (EC 2.6.1.52). Genes: serC (DD235_08490, A0A2V1JX30)
  O-phospho-L-serine + 2-oxoglutarate = 3-phosphooxypyruvate + L-glutamate [RHEA:14329]
  4-(phosphooxy)-L-threonine + 2-oxoglutarate = (R)-3-hydroxy-2-oxo-4-phosphooxybutanoate + L-glutamate [RHEA:16573]
Step 3 of 3: phosphoserine phosphatase (EC 3.1.3.3). Genes: serB (DD235_03240, A0A2V1K269)
  O-phospho-D-serine + H2O = D-serine + phosphate [RHEA:24873]
  O-phospho-L-serine + H2O = L-serine + phosphate [RHEA:21208]
